Naphthalene degradation - Litorimonas sp. RW-G-Af-16
KEGG pathway lij00626
Organism: Litorimonas sp. RW-G-Af-16 (Prokaryotes > Bacteria > Alphaproteobacteria > Litorimonas)
Genes are placed on KEGG's reference pathway by orthology. The organism may not use every step.
Only part of this genome's gene assignments is listed here.
Class: Metabolism > Xenobiotics biodegradation and metabolism

Reactions
- 1-Hydroxymethylnaphthalene => 1-Naphthaldehyde. 1-Hydroxymethylnaphthalene + NAD+ <=> 1-Naphthaldehyde + NADH + H+ (R06917, EC 1.1.1.1). Catalysed by S-(hydroxymethyl)glutathione dehydrogenase / alcohol dehydrogenase: ACJ3XI_10870.
- (2-Naphthyl)methanol => 2-Naphthaldehyde. (2-Naphthyl)methanol + NAD+ <=> 2-Naphthaldehyde + NADH + H+ (R06927, EC 1.1.1.1). Catalysed by S-(hydroxymethyl)glutathione dehydrogenase / alcohol dehydrogenase: ACJ3XI_10870.
